Protein biosynthesis > organelle machinery > mitochondrial ribosome biogenesis > large ribosomal subunit proteome > component bL36m
Zea mays, MapMan bin assignment (MapMan store resource 537)

Identifier: 17.6.1.2.30
Parent bin: Protein biosynthesis > organelle machinery > mitochondrial ribosome biogenesis > large ribosomal subunit proteome

Genes assigned to this bin (1):
- LOC100282718 (ribosomal L36 superfamily protein)
